Valine, leucine and isoleucine biosynthesis in Planococcus chinensis
Subsystem of 272917.10 (emmamglass/ProbioticsAndWomensHealth), a genome-scale metabolic model of Planococcus chinensis. It holds 17 reactions and 10 genes.
The model file names no subsystems; reactions are grouped by the subsystem or pathway that their identifiers have in BiGG, VMH, KEGG or MetaCyc, so a group may be only a fragment of its pathway.
The model names genes by KEGG entries, such as pgq:FK545_07940. These are probably homologs, not this organism's own genes.

- 2 Pyruvate + H+ → CO2 + (2S)-2-hydroxy-2-methyl-3-oxobutanoate in the cytosol. (S)-2-acetolactate pyruvate-lyase (carboxylating) (EC 2.2.1.6, 4.1.3.18), encoded by pgq:FK545_07940 or psyh:D0S48_10615 or play:DNR44_003055.
- NADPH + H+ + (2S)-2-hydroxy-2-methyl-3-oxobutanoate ⇌ (2R)-2,3-dihydroxy-3-methylbutanoate + NADP in the cytosol. (R)-2,3-Dihydroxy-3-methylbutanoate:NADP+ oxidoreductase (isomerizing) (EC 1.1.1.86), encoded by pgq:FK545_07945.
- (2R)-2,3-dihydroxy-3-methylbutanoate → H2O + 3-Methyl-2-oxobutanoate in the cytosol. (R)-2,3-Dihydroxy-3-methylbutanoate hydro-lyase (EC 4.2.1.9), encoded by pana:BBH88_16695.
- H2O + Acetyl-CoA + 3-Methyl-2-oxobutanoate → CoA + H+ + 2-Isopropylmalate in the cytosol. 2-Isopropylmalate Synthase (EC 2.3.3.13, 4.1.3.12), encoded by pll:I858_007225.
- 2-Isopropylmalate ⇌ H2O + 2-Isopropylmaleate in the cytosol. Isopropylmalate Isomerase (EC 4.2.1.33), encoded by pku:AUO94_16430 or ppla:BBI15_12305.
- 3-Isopropylmalate ⇌ 2-Isopropylmaleate + H2O in the cytosol. Isopropylmalate Isomerase (EC 4.2.1.33), encoded by pku:AUO94_16430 or ppla:BBI15_12305.
- (2S)-2-hydroxy-2-methyl-3-oxobutanoate ⇌ 2-Oxo-3-hydroxyisovalerate in the cytosol. (S)-2-Acetolactate methylmutase (EC 1.1.1.86, 5.4.99.3), encoded by pgq:FK545_07945.
- NADP + 2,3-Dihydroxy-isovalerate ⇌ NADPH + H+ + 2-Oxo-3-hydroxyisovalerate in the cytosol. (R)-2,3-Dihydroxy-3-methylbutanoate:NADP+ oxidoreductase (EC 1.1.1.86), encoded by pgq:FK545_07945.
- 2,3-Dihydroxy-3-methylvalerate + NADP ⇌ NADPH + H+ + (R)-3-Hydroxy-3-methyl-2-oxopentanoate in the cytosol. (R)-2,3-Dihydroxy-3-methylpentanoate:NADP+ oxidoreductase (EC 1.1.1.86), encoded by pgq:FK545_07945.
- 2-Aceto-2-hydroxybutanoate ⇌ (R)-3-Hydroxy-3-methyl-2-oxopentanoate in the cytosol. (S)-2-Aceto-2-hydroxybutanoate:NADP+ oxidoreductase (isomerizing) (EC 1.1.1.86, 5.4.99.3), encoded by pgq:FK545_07945.
- 3-Isopropylmalate + NAD ⇌ 2-isopropyl-3-oxosuccinate + NADH + H+ in the cytosol. (2R,3S)-3-isopropylmalate:NAD+ oxidoreductase (EC 1.1.1.85), encoded by pgq:FK545_07955.
- 2,3-Dihydroxy-3-methylvalerate → H2O + 3MOP in the cytosol. Dihydroxy-Acid Dehydratase (EC 4.2.1.9), encoded by pana:BBH88_16695.
- L-Isoleucine + H2O + NAD ⇌ 3MOP + NADH + NH3 + H+ in the cytosol. L-Isoleucine:NAD+ oxidoreductase(deaminating) (EC 1.4.1.9), encoded by pgq:FK545_16235.
- D-Citramalate ⇌ H2O + Citraconate in the cytosol. (R)-2-Methylmalate Hydro-Lyase (EC 4.2.1.35), encoded by pku:AUO94_16430 or ppla:BBI15_12305.
- Citraconate + H2O ⇌ D-erythro-3-Methylmalate in the cytosol. 2-methylmaleate hydratase, encoded by pku:AUO94_16430 or ppla:BBI15_12305.
- D-erythro-3-Methylmalate + NAD → NADH + CO2 + 2-Oxobutyrate in the cytosol. (2R,3S)-3-methylmalate:NAD+ oxidoreductase (EC 1.1.1.85), encoded by pgq:FK545_07955.
- Pyruvate + H+ + 2-Oxobutyrate ⇌ CO2 + 2-Aceto-2-hydroxybutanoate in the cytosol. Acetolactate Synthase (EC 2.2.1.6), encoded by pgq:FK545_07940 or psyh:D0S48_10615 or play:DNR44_003055.